Strigolactone biosynthesis

Organism: Oryza barthii
Source: Plant Reactome R-OBA-5367729; GO: strigolactone biosynthetic process (GO:1901601)

Inferred computationally, by protein orthology, from the curated rice pathway; names of forms and residue numbers follow that pathway's proteins.

Parent pathway: Hormone signaling, transport, and metabolism; Strigolactone signaling

Steps (the source gives no order; links and order are inferred where one step's product is used by another):

1. beta-carotene [plastid stroma]->9-cis-beta-carotene [plastid stroma]
Inputs: beta-carotene
Outputs: 9-cis-beta-carotene
Location: plastid stroma
Catalysed by: OBART11G18330, cis-trans isomerase activity (EC 5.2)
Followed by: step 2

2. 9-cis-beta-carotene [plastid stroma]->9-cis-10'-apo-beta-carotenal [plastid stroma]
Inputs: 9-cis-beta-carotene + O2
Outputs: 9-cis-10'-apo-beta-carotenal + beta-ionone
Location: plastid stroma
Catalysed by: OBART04G20850, oxidoreductase activity, acting on single donors with incorporation of molecular oxygen, incorporation of two atoms of oxygen (EC 1.13.11)
Followed by: step 3

3. 9-cis-10'-apo-beta-carotenal [plastid stroma]->(2E,4E,6E)-7-hydroxy-4-methylhepta-2,4,6-trienal [plastid stroma]
Inputs: 9-cis-10'-apo-beta-carotenal + 2 O2
Outputs: (2E,4E,6E)-7-hydroxy-4-methylhepta-2,4,6-trienal + carlactone
Location: plastid stroma
Catalysed by: CCD8, oxidoreductase activity, acting on single donors with incorporation of molecular oxygen, incorporation of two atoms of oxygen (EC 1.13.11)
Where:
  CCD8 = any of OBART01G30620, OBART01G19820

4. carlactone [cytosol]->strigolactone [cytosol]
Inputs: carlactone
Outputs: strigolactone
Location: cytosol
Catalysed by: MAX1-like, oxidoreductase activity, acting on paired donors, with incorporation or reduction of molecular oxygen, NAD(P)H as one donor, and incorporation of one atom of oxygen (EC 1.14.13)
Where:
  MAX1-like = any of OBART02G09090, OBART01G27810

Participating genes (6): OBART01G19820, OBART01G27810, OBART01G30620, OBART02G09090, OBART04G20850, OBART11G18330